# Biosynthesis of various alkaloids - Xanthomonas citri subsp. citri 306
KEGG pathway xct00996
Organism: Xanthomonas citri subsp. citri 306 (Prokaryotes > Bacteria > other Gammaproteobacteria > Xanthomonas)
The steps and any description are KEGG's general ones. This genome's genes are matched to them by orthology.
Class: Metabolism > Biosynthesis of other secondary metabolites

Reactions:
Feruloyl-CoA => 4-Hydroxy-3-methoxyphenyl-beta-hydroxypropanoyl-CoA. Feruloyl-CoA + H2O <=> 4-Hydroxy-3-methoxyphenyl-beta-hydroxypropanoyl-CoA (R05772, EC 4.1.2.61). Catalysed by feruloyl-CoA hydratase/lyase: J151_01010.
4-Hydroxy-3-methoxyphenyl-beta-hydroxypropanoyl-CoA <=> 4-Hydroxy-3-methoxy-benzaldehyde + Acetyl-CoA (R05773, EC 4.1.2.61). Catalysed by feruloyl-CoA hydratase/lyase: J151_01010.
